EMBL GEMs Erythrobacter citreus LAMA 915: Reactions with no subsystem
Organism: Erythrobacter citreus LAMA 915
17 reactions and 8 genes.

1. 4 carboxymuconolactone decarboxylase, EC 4.1.1.44
   4-Carboxymuconolactone → CO2 + H+ + 5-Oxo-4,5-dihydrofuran-2-acetate  (cytosol)

2. 3 hydroxyacyl CoA dehydratase  3 hydroxydodecanoyl CoA
   (S)-3-Hydroxydodecanoyl-CoA ⇌ H2O + Trans Dodec 2 enoyl CoA  (cytosol)
   Genes: WP_083437285.1

3. Glutaredoxin reductase, EC 1.8.4.2
   Glutaredoxin (oxidized) + 2 Reduced glutathione → Glutaredoxin (reduced) + Oxidized glutathione  (cytosol)
   Genes: grxD [WP_050600158_1] or WP_050601257.1

4. SCYSSL
   2 Reduced glutathione + S-Sulfo-L-cysteine ⇌ L-Cysteine + Oxidized glutathione + H+ + Sulfite  (cytosol)

5. Biomass reaction
   0.000215957 10-Formyltetrahydrofolate + 0.497466 L-Alanine + 0.000215957 S-Adenosyl-L-methionine + 0.286451 L-Arginine + 0.233442 L-Asparagine + 0.233442 L-Aspartate + 52.4155 ATP + 0.00504062 Calcium + 0.00504062 Chloride + 0.000557809 Coenzyme A + 9.68419e-05 Co2+ + 0.129292 CTP + 0.000686609 Cu2+ + 0.0886878 L-Cysteine + 0.0253397 DATP + 0.0261638 DCTP + 0.0261638 DGTP + 0.0253397 DTTP + 0.000215957 Flavin adenine dinucleotide oxidized + 0.00650293 Fe2+ + 0.00756142 Fe3+ + 0.254849 L-Glutamine + 0.254849 L-Glutamate + 0.59329 Glycine + 0.208303 GTP + 47.0666 H2O + 0.0917461 L-Histidine + 0.281354 L-Isoleucine + 0.189029 Potassium + 0.436303 L-Leucine + 0.332324 L-Lysine + 0.148832 L-Methionine + 0.00840103 Magnesium + 0.000215957 5,10-Methylenetetrahydrofolate + 0.000669178 Mn2+ + 9.68419e-05 Menaquinol 8 + 0.00177318 Nicotinamide adenine dinucleotide + 0.000432883 Nicotinamide adenine dinucleotide phosphate + 0.179414 L-Phenylalanine + 0.214074 L-Proline + 0.000215957 Pyridoxal 5'-phosphate + 0.000215957 Riboflavin + 0.208977 L-Serine + 0.004201 Sulfate + 0.000215957 5,6,7,8-Tetrahydrofolate + 0.000215957 Thiamine diphosphate + 0.245675 L-Threonine + 0.0550478 L-Tryptophan + 0.133541 L-Tyrosine + 0.0968419 Undecaprenyl-diphospho-N-acetylmuramoyl-(N-acetylglucosamine)-L-ala-D-glu-meso-2,6-diaminopimeloyl-D-ala-D-ala + 0.139553 UTP + 0.409798 L-Valine + 0.000330231 Zinc → 52.2462 ADP + 52.2462 H+ + 52.242 Phosphate + 0.749462 Diphosphate  (cytosol)

6. IMP cyclohydrolase, EC 3.5.4.10
   5-Formamido-1-(5-phospho-D-ribosyl)imidazole-4-carboxamide → H2O + IMP  (cytosol)
   Genes: WP_050601558.1

7. 3-ketoacyl-CoA thiolase, EC 2.3.1.9
   3-Oxohexanoyl-CoA + Coenzyme A → Acetyl-CoA + Butanoyl-CoA  (cytosol)
   Genes: QOZ97_RS06875 [WP_050600998_1] or WP_050601221.1

8. 3-ketoacyl-CoA thiolase, EC 2.3.1.9
   3-Oxooctanoyl-CoA + Coenzyme A → Acetyl-CoA + Hexanoyl-CoA (n-C6:0CoA)  (cytosol)
   Genes: QOZ97_RS06875 [WP_050600998_1]

9. 3-ketoacyl-CoA thiolase, EC 2.3.1.9
   3-Oxodecanoyl-CoA + Coenzyme A → Acetyl-CoA + Octanoyl-CoA (n-C8:0CoA)  (cytosol)
   Genes: QOZ97_RS06875 [WP_050600998_1]

10. 3-ketoacyl-CoA thiolase, EC 2.3.1.9
   3-Oxododecanoyl-CoA + Coenzyme A → Acetyl-CoA + Decanoyl-CoA (n-C10:0CoA)  (cytosol)
   Genes: QOZ97_RS06875 [WP_050600998_1]

11. 3-ketoacyl-CoA thiolase, EC 2.3.1.9
   3-Oxotetradecanoyl-CoA + Coenzyme A → Acetyl-CoA + Dodecanoyl-CoA (n-C12:0CoA)  (cytosol)
   Genes: QOZ97_RS06875 [WP_050600998_1]

12. 3-ketoacyl-CoA thiolase, EC 2.3.1.9
   3-Oxohexadecanoyl-CoA + Coenzyme A → Acetyl-CoA + Tetradecanoyl-CoA (n-C14:0CoA)  (cytosol)
   Genes: QOZ97_RS06875 [WP_050600998_1]

13. Nicotinate phosphoribosyltransferase
   Nicotinate D-ribonucleotide + Diphosphate ⇌ H+ + Nicotinate + 5-Phospho-alpha-D-ribose 1-diphosphate  (cytosol)

14. OP4ENH3, EC 4.2.1.80
   H2O + 2-Oxopent-4-enoate → 4-Hydroxy-2-oxopentanoate  (cytosol)

15. HOPNTAL3, EC 4.1.3.39
   4-Hydroxy-2-oxopentanoate → Acetaldehyde + Pyruvate  (cytosol)

16. Phosphoglycerate kinase
   3-Phospho-D-glyceroyl phosphate + ADP ⇌ 3-Phospho-D-glycerate + ATP  (cytosol)
   Genes: WP_050600693.1

17. Succinyldiaminopimelate transaminase, EC 2.6.1.17
   L-Glutamate + N-Succinyl-2-L-amino-6-oxoheptanedioate → 2-Oxoglutarate + N-Succinyl-LL-2,6-diaminoheptanedioate  (cytosol)
   Genes: WP_050601362.1